EIF5A hypusination in Balaeniceps rex

Class: Protein modification. Proteins placed by automatic annotation (unreviewed entries).

Member: deoxyhypusine monooxygenase (EC 1.14.99.29). Genes: Dohh (BALREX_R06270, A0A7L2U0Y9)
  [eIF5A protein]-deoxyhypusine + AH2 + O2 = [eIF5A protein]-hypusine + A + H2O [RHEA:14101]
